Putrescine biosynthesis via agmatine pathway in Pseudomonas frederiksbergensis

Class: Amine and polyamine biosynthesis. Proteins placed by automatic annotation (unreviewed entries).

Sub-pathway: N-carbamoylputrescine from agmatine
Step 1 of 1: agmatine deiminase (EC 3.5.3.12). Genes: aguA (BLL42_12485, A0A1J0EKR9), aguA (BK666_16995, A0A423K2G2)
  agmatine + H2O = N-carbamoylputrescine + NH4(+) [RHEA:18037]
